Organism: Actinomadura meyerae. Proteins placed by automatic annotation (unreviewed entries).

Sub-pathway: iminoaspartate from L-aspartate (oxidase route)
Step 1 of 1: L-aspartate oxidase (EC 1.4.3.16). Genes: SAMN05443665_103246 (A0A239MUD6)
  L-aspartate + O2 = iminosuccinate + H2O2 [RHEA:25876]

Sub-pathway: nicotinate D-ribonucleotide from nicotinate
Step 1 of 1: nicotinate phosphoribosyltransferase (EC 6.3.4.21). Genes: SAMN05443665_1009162 (A0A239HH27), SAMN05443665_1012152 (A0A239IIJ8)
  5-phospho-alpha-D-ribose 1-diphosphate + nicotinate + ATP + H2O = nicotinate beta-D-ribonucleotide + ADP + phosphate + diphosphate [RHEA:36163]

Sub-pathway: quinolinate from L-kynurenine
Step 2 of 3: kynureninase (EC 3.7.1.3). Genes: kynU (SAMN05443665_101678, A0A239JY79)
  L-kynurenine + H2O = anthranilate + L-alanine + H(+) [RHEA:16813]
  3-hydroxy-L-kynurenine + H2O = 3-hydroxyanthranilate + L-alanine + H(+) [RHEA:25143]
Step 3 of 3: 3-hydroxyanthranilate 3,4-dioxygenase (EC 1.13.11.6). Genes: nbaC (SAMN05443665_101680, A0A239JYC2)
  3-hydroxyanthranilate + O2 = (2Z,4Z)-2-amino-3-carboxymuconate 6-semialdehyde [RHEA:17953]

Sub-pathway: quinolinate from iminoaspartate
Step 1 of 1: quinolinate synthase (EC 2.5.1.72). Genes: nadA (SAMN05443665_1001283, A0A239C8P7)
  iminosuccinate + dihydroxyacetone phosphate = quinolinate + phosphate + 2 H2O + H(+) [RHEA:25888]

Sub-pathway: nicotinate D-ribonucleotide from quinolinate
Step 1 of 1: nicotinate-nucleotide diphosphorylase (carboxylating) (EC 2.4.2.19). Genes: SAMN05443665_103245 (A0A239MUI7)
  nicotinate beta-D-ribonucleotide + CO2 + diphosphate = quinolinate + 5-phospho-alpha-D-ribose 1-diphosphate + 2 H(+) [RHEA:12733]

Sub-pathway: deamido-NAD(+) from nicotinate D-ribonucleotide
Step 1 of 1: nicotinate-nucleotide adenylyltransferase (EC 2.7.7.18). Genes: nadD (SAMN05443665_103413, A0A239N0C6)
  nicotinate beta-D-ribonucleotide + ATP + H(+) = deamido-NAD(+) + diphosphate [RHEA:22860]

Sub-pathway: NAD(+) from deamido-NAD(+) (L-Gln route)
Step 1 of 1: NAD(+) synthase (glutamine-hydrolyzing) (EC 6.3.5.1). Genes: nadE (SAMN05443665_1001234, A0A239C7A3)
  deamido-NAD(+) + L-glutamine + ATP + H2O = L-glutamate + AMP + diphosphate + NAD(+) + H(+) [RHEA:24384]

Pathway: NAD(+) biosynthesis (cofactor biosynthesis) in Actinomadura meyerae.
